Selenocysteinyl-tRNA(Sec) biosynthesis in Bombilactobacillus mellis

Class: Aminoacyl-tRNA biosynthesis. Proteins placed by automatic annotation (unreviewed entries).

Sub-pathway: L-seryl-tRNA(Sec) from L-serine and tRNA(Sec)
Step 1 of 1: serine--tRNA ligase (EC 6.1.1.11). Genes: serS (JG29_12890, A0A0F4KQF3)
  tRNA(Sec) + L-serine + ATP = L-seryl-tRNA(Sec) + AMP + diphosphate + H(+) [RHEA:42580]
  tRNA(Ser) + L-serine + ATP = L-seryl-tRNA(Ser) + AMP + diphosphate + H(+) [RHEA:12292]
